Hexose metabolism in Stomoxys calcitrans

Class: Carbohydrate metabolism. Proteins placed by automatic annotation (unreviewed entries).

Member: aldose 1-epimerase (EC 5.1.3.3). Genes: 106087640 (A0A1I8PV53)
  alpha-D-glucose = beta-D-glucose [RHEA:10264]
  alpha-D-galactose = beta-D-galactose [RHEA:28675]
Member: hexokinase (EC 2.7.1.1); glucokinase (EC 2.7.1.2). Genes: 106092421 (A0A1I8NX68), 106086660 (A0A1I8QEZ0)
  D-glucose + ATP = D-glucose 6-phosphate + ADP + H(+) [RHEA:17825]
  a D-hexose + ATP = a D-hexose 6-phosphate + ADP + H(+) [RHEA:22740]
  D-fructose + ATP = D-fructose 6-phosphate + ADP + H(+) [RHEA:16125]
Member: hexokinase (EC 2.7.1.1); glucokinase (EC 2.7.1.2). Genes: 106089125 (A0A1I8PVJ5), 106087334 (A0A1I8Q1D8)
  D-glucose + ATP = D-glucose 6-phosphate + ADP + H(+) [RHEA:17825]
  a D-hexose + ATP = a D-hexose 6-phosphate + ADP + H(+) [RHEA:22740]
  D-fructose + ATP = D-fructose 6-phosphate + ADP + H(+) [RHEA:16125]
  D-mannose + ATP = D-mannose 6-phosphate + ADP + H(+) [RHEA:11028]
